TRNA-queuosine biosynthesis in Johnsonella ignava ATCC 51276

Class: tRNA modification. Proteins placed by automatic annotation (unreviewed entries).

Member: tRNA-guanosine(34) preQ1 transglycosylase (EC 2.4.2.29). Genes: tgt (HMPREF9333_00929, G5GH89)
  7-aminomethyl-7-carbaguanine + guanosine(34) in tRNA = 7-aminomethyl-7-carbaguanosine(34) in tRNA + guanine [RHEA:24104]
Member: S-adenosylmethionine:tRNA ribosyltransferase-isomerase (EC 2.4.99.17). Genes: queA (HMPREF9333_01740, G5GJK0)
  7-aminomethyl-7-carbaguanosine(34) in tRNA + S-adenosyl-L-methionine = epoxyqueuosine(34) in tRNA + adenine + L-methionine + 2 H(+) [RHEA:32155]
Member: epoxyqueuosine reductase (EC 1.17.99.6). Genes: queH (HMPREF9333_01878, G5GJY8)
  epoxyqueuosine(34) in tRNA + AH2 = queuosine(34) in tRNA + A + H2O [RHEA:32159]
